Organism: Klenkia brasiliensis. Proteins placed by automatic annotation (unreviewed entries).

Sub-pathway: L-serine from 3-phospho-D-glycerate
Step 1 of 3: phosphoglycerate dehydrogenase (EC 1.1.1.95); 2-oxoglutarate reductase (EC 1.1.1.399). Genes: SAMN05660324_3455 (A0A1G7WPW2)
  (2R)-3-phosphoglycerate + NAD(+) = 3-phosphooxypyruvate + NADH + H(+) [RHEA:12641]
  (R)-2-hydroxyglutarate + NAD(+) = 2-oxoglutarate + NADH + H(+) [RHEA:49612]
Step 2 of 3: phosphoserine transaminase (EC 2.6.1.52). Genes: serC (SAMN05660324_0426, A0A1G7LWZ2)
  O-phospho-L-serine + 2-oxoglutarate = 3-phosphooxypyruvate + L-glutamate [RHEA:14329]
  4-(phosphooxy)-L-threonine + 2-oxoglutarate = (R)-3-hydroxy-2-oxo-4-phosphooxybutanoate + L-glutamate [RHEA:16573]
Step 3 of 3: phosphoserine phosphatase (EC 3.1.3.3). Genes: SAMN05660324_2529 (A0A1G7U959)
  O-phospho-L-serine + H2O = L-serine + phosphate [RHEA:21208]
  O-phospho-D-serine + H2O = D-serine + phosphate [RHEA:24873]

Pathway: L-serine biosynthesis (amino-acid biosynthesis) in Klenkia brasiliensis.
